Glutamate metabolism in Mesorhizobium plurifarium
Subsystem of EMBL GEMs Mesorhizobium plurifarium, a genome-scale metabolic model of Mesorhizobium plurifarium. It holds 4 reactions and 9 genes.
The model file names no subsystems; reactions are grouped by the subsystem or pathway that their identifiers have in BiGG, VMH, KEGG or MetaCyc, so a group may be only a fragment of its pathway.

- ATP + L-Glutamate + Ammonium → ADP + L-Glutamine + H+ + Phosphate in the cytosol. Glutamine synthetase (EC 6.3.1.2), encoded by MPLDJ20_RS00010 [WP_040979790_1] or MPLDJ20_RS08210 [WP_040982986_1] or MPLDJ20_RS08230 [WP_040982989_1] or MPLDJ20_RS21145 [WP_040987440_1] or MPLDJ20_RS30815 [WP_040990868_1].
- L-Glutamine + H2O → L-Glutamate + Ammonium in the cytosol. Glutaminase (EC 6.3.5.5), encoded by MPLDJ20_RS08685 [WP_040983112_1].
- L-Glutamate + H2O + Nicotinamide adenine dinucleotide → 2-Oxoglutarate + H+ + Nicotinamide adenine dinucleotide - reduced + Ammonium in the cytosol. Glutamate dehydrogenase  NAD (EC 1.4.1.4), encoded by MPLDJ20_RS32915 [WP_040991567_1].
- 2-Oxoglutarate + L-Glutamine + H+ + Nicotinamide adenine dinucleotide phosphate - reduced → 2 L-Glutamate + Nicotinamide adenine dinucleotide phosphate in the cytosol. Glutamate synthase (NADPH) (EC 1.4.1.13), encoded by gltD [WP_040990074_1] and MPLDJ20_RS28485 [WP_040990076_1].

Genes: MPLDJ20_RS00010, MPLDJ20_RS08210, MPLDJ20_RS08230, MPLDJ20_RS21145, MPLDJ20_RS30815, MPLDJ20_RS32915, MPLDJ20_RS08685, gltD, MPLDJ20_RS28485